L-proline degradation into L-glutamate in Pseudomonas karstica

Class: Amino-acid degradation. Proteins placed by automatic annotation (unreviewed entries).

Sub-pathway: L-glutamate from L-proline
Step 2 of 2: L-glutamate gamma-semialdehyde dehydrogenase (EC 1.2.1.88); proline dehydrogenase (EC 1.5.5.2). Genes: putA (GIR22_05540, A0A7X2UXN5)
  L-glutamate 5-semialdehyde + NAD(+) + H2O = L-glutamate + NADH + 2 H(+) [RHEA:30235]
  L-proline + a quinone = (S)-1-pyrroline-5-carboxylate + a quinol + H(+) [RHEA:23784]
